MapMan bin: Amino acid metabolism > biosynthesis > aspartate family > aspartate-derived amino acids > methionine
Species: Arabidopsis thaliana
Database: MapMan bin assignment (PLAZA 5.0)
Identifier: 4.1.2.2.6
Parent bin: Amino acid metabolism > biosynthesis > aspartate family > aspartate-derived amino acids
Child terms with annotated genes: Amino acid metabolism > biosynthesis > aspartate family > aspartate-derived amino acids > methionine > transsulfuration pathway (3); Amino acid metabolism > biosynthesis > aspartate family > aspartate-derived amino acids > methionine > L-homocysteine S-methyltransferase activities (3); Amino acid metabolism > biosynthesis > aspartate family > aspartate-derived amino acids > methionine > S-methylmethionine cycle (4); Amino acid metabolism > biosynthesis > aspartate family > aspartate-derived amino acids > methionine > salvage pathway (9)

Amino acid metabolism > biosynthesis > aspartate family > aspartate-derived amino acids > methionine > transsulfuration pathway (3):
CBL, AT1G33320, MTO1

Amino acid metabolism > biosynthesis > aspartate family > aspartate-derived amino acids > methionine > L-homocysteine S-methyltransferase activities (3):
- ATMS1 (Cobalamin-independent synthase family protein)
- MS2
- MS3 (methionine synthase 3)

Amino acid metabolism > biosynthesis > aspartate family > aspartate-derived amino acids > methionine > S-methylmethionine cycle (4):
MMT, HMT2, HMT-1, HMT3

Amino acid metabolism > biosynthesis > aspartate family > aspartate-derived amino acids > methionine > salvage pathway (9):
ARD1 ARD3 ARD4 AT2G05830 AT4G34840 AT5G53850 ATARD2 MTK MTN1
